starch degradation II

Organism: Panicum virgatum
Source: SwitchgrassCyc enzyme list, placed on PMN pathways by enzyme name (computationally predicted pathway/genome database)

Reaction steps:
1. starch + n ATP + n H2O => a 6-phosphogluco-amylopectin + n AMP + n phosphate (EC 2.7.9.4; RXN-12203)
   no enzyme is linked to this step in the database
2. a 6-phosphogluco-amylopectin + n ATP + n H2O => a 6-phosphogluco-3-phosphogluco-amylopectin + n AMP + n phosphate (EC 2.7.9.5; RXN-12204)
   no enzyme is linked to this step in the database
3. a 6-phosphogluco-3-phosphogluco-amylopectin + n H2O => an exposed unphosphorylated, unbranched malto-oligosaccharide tail on amylopectin + n phosphate (EC 3.1.3; RXN-12277)
   enzyme: 6-phosophogluco-3-phosphogluco-starch phosphatase, encoded by Pavir.6NG214900, Pavir.6KG234600
4. a 6-phosphogluco-amylopectin + n H2O => an exposed unphosphorylated, unbranched malto-oligosaccharide tail on amylopectin + n phosphate (EC 3.1.3; RXN-12276)
   enzyme: 6-phosophogluco-starch phosphatase, encoded by Pavir.6NG214900, Pavir.6KG234600
   follows step 1
5. an exposed unphosphorylated, unbranched malto-oligosaccharide tail on amylopectin + n H2O => maltose + an exposed unphosphorylated, (α-1,6)-branched malto-oligosaccharide tail on amylopectin (EC 3.2.1.2; RXN-12279)
   no enzyme is linked to this step in the database
   follows step 3
6. an exposed unphosphorylated, (α-1,6)-branched malto-oligosaccharide tail on amylopectin + n H2O => amylopectin + n linear malto-oligosaccharide (EC 3.2.1.68; RXN-12280)
   no enzyme is linked to this step in the database
   follows step 7
7. a linear malto-oligosaccharide + H2O => a linear malto-oligosaccharide + maltose (EC 3.2.1.2; RXN-12384)
   no enzyme is linked to this step in the database
8. a glucan + maltotriose <=> a glucan + D-glucopyranose (EC 2.4.1.25; RXN-12391)
   no enzyme is linked to this step in the database
9. an exposed unphosphorylated, unbranched malto-oligosaccharide tail on amylopectin + n H2O => amylopectin + maltose (EC 3.2.1.2; RXN-12278)
   no enzyme is linked to this step in the database
   follows step 3, 4

Genes (2): Pavir.6NG214900, Pavir.6KG234600

Identifier: PWY-6724
Synonyms: starch mobilization in chloroplast stroma; transitory starch degradation in chloroplast stroma; starch degradation in chloroplast stroma
Pathway class: Starch Degradation
Linked pathways: starch -> starch biosynthesis; D-GLUCOSE -> to cytosol -> sucrose biosynthesis I (from photosynthesis)
Evidence in the reference record: computational, experimental
References: PMID 12508068, 10907795, 15286293, 20443193, 11468361, 9750347, 9761796, 11359613, 12508060, 10652124, 20192737, 17631522, 20018599, 19141707

Summary (from the reference record of this pathway):
General Background Plants accumulate and mobilize starch in both photosynthetic tissue (leaves) and non-photosynthetic storage tissues (such as tuber and seed endosperm). In leaves, starch is synthesized during the light period and is degraded during the dark period. In storage tissues, starch is degraded during tuber sprouting and seed germinating. Except for seed endosperm where starch degradation occurs in an acellular tissue, starch degradation generally occurs in the plastids (chloroplast of leaves and amyloplast of tubers) where starch accumulates. Isoforms of the starch degradation enzymes are also found and in many cases abundant in extra-plastidic subcellular locations in leaves and tubers. Their physiological functions are not well understood [PMID 20192737]. About This Pathway In leaves, starch biosynthesis leads to the formation of granules in the chloroplast stroma during the light period and the granules are degraded during the dark period. The starch granules have very complex structures. Starch is composed of two different polyglucan chains, amylopectins and α-amyloses. The amylopectin chains form double helices that are tightly packed in layers of crystalline lamellae. Starch degradation must proceed from the outside of these granules and requires the disruption of the tight association between amylopectin chains [PMID 20192737]. Recent work has helped to reveal multiple enzymes that are involved in making the exterior polyglucan chains on the starch polymers more accessible to hydrolytic degradation. Notably, in Arabidopsis two enzymes, glucan, water dikinase (GWD) [PMID 16914145, 17666166] and phosphoglucan, water dikinase (PWD) [PMID 15686522, 15618411] sequentially catalyze the addition of phosphate to the C6 and then the C3 residues of glucosyl residues in the amylopectin chains to move them from an insoluble to a soluble state [PMID 19325165, 20192737]. The SEX4 glucan phosphatase can help to make these soluble chains better substrates for the hydrolytic activity of β-amylases by removing the phosphates residues [PMID 20192737]. β-amylases such as BAM3 remove maltose units from the α-1,4-linked unbranched chains of the amylopectin. Maltose is then transported out of the chloroplast for inclusion in various cytosolic sugar metabolism pathways. As BAM3 and other chloroplastic β-amylases release maltose from the exposed chains, they eventually encounter branch points introduced by α-1,6-linked glucosyl residues. Glucoses linked in this manner are not substrates for β-amylases so these enzymes cannot act on the exposed chains again until a debranching enzyme, such as isoamylase 3 (ISA3) removes the α-1,6 linkages. Chloroplastic β-amylases can then continue to release maltose units for export. Malto-oligosaccharide chains containing fewer than four glucosyl residues can be acted on by DPE1 or other chloroplastic disproportionating enzymes to release glucose. This glucose is also be transported to the cytosol for use in sugar metabolism [PMID 20192737]. Though it is not depicted in this pathway, Chloroplastic β-amylases enzymes also likey act on any α-1,4-linked-malto-oligosaccharide chains that are free in the stroma that contain at least four glucose residues [PMID 20192737]. In some species, including Chlamydomonas reinhardtii [PMID 17018036]and Oryza sativa (rice) [PMID 18621947], the malto-oligosaccharides may also be broken down to α-D-glucose 1-phosphate by malto-oligosaccharide phosphorylase enzymes (see reaction). Although a chloroplastic enzyme with this activity can be found in Arabidopsis (PHS1), there is no evidence that it actually participates in starch degradation in that species [PMID 15173560]. In general, the potential in planta role of these enzymes in starch degradation remains a matter of on-going debate and investigation [PMID 20192737].
